Reactions with no subsystem in Moorea producens PAL 8 15 08 1
Subsystem of EMBL GEMs Moorea producens PAL 8 15 08 1, a genome-scale metabolic model of Moorea producens PAL 8 15 08 1. It holds 16 reactions and 14 genes.

reaction | equation | compartment | EC | gene rule | PMID
CYSTS_2: Cystathionine b synthase | L-Homocysteine + L-Serine → H2O + L Cystathionine | cytosol | - | - | -
CYSTGL_1: Cystathionine g lyase | H2O + L Cystathionine → 2-Oxobutanoate + L-Cysteine + Ammonium | cytosol | - | WP_070391723.1 | -
CYSLY3: Cysteine lyase (nadph) | L-Cysteine + H+ + NADPH → L-Alanine + Hydrogen sulfide + NADP+ | cytosol | - | WP_070396454.1 | -
Growth: Biomass reaction | 0.000215957 10-Formyltetrahydrofolate + 0.497466 L-Alanine + 0.000215957 S-Adenosyl-L-methionine + 0.286451 L-Arginine + 0.233442 L-Asparagine + 0.233442 L-Aspartate + 52.4155 ATP + 0.00504062 Calcium + 0.00504062 Chloride + 0.000557809 CoA + 9.68419e-05 Co2+ + 0.129292 CTP + 0.000686609 Cu2+ + 0.0886878 L-Cysteine + 0.0253397 DATP + 0.0261638 DCTP + 0.0261638 DGTP + 0.0253397 DTTP + 0.000215957 FAD + 0.00650293 Fe2+ + 0.00756142 Fe3+ + 0.254849 L-Glutamine + 0.254849 L-Glutamate + 0.59329 Glycine + 0.208303 GTP + 47.0666 H2O + 0.0917461 L-Histidine + 0.281354 L-Isoleucine + 0.189029 Potassium + 0.436303 L-Leucine + 0.332324 L-Lysine + 0.148832 L-Methionine + 0.00840103 Magnesium + 0.000215957 5,10-Methylenetetrahydrofolate + 0.000669178 Mn2+ + 9.68419e-05 Menaquinol 8 + 0.00177318 NAD+ + 0.000432883 NADP+ + 0.179414 L-Phenylalanine + 0.214074 L-Proline + 0.000215957 Pyridoxal 5'-phosphate + 0.000215957 Riboflavin + 0.208977 L-Serine + 0.004201 Sulfate + 0.000215957 5,6,7,8-Tetrahydrofolate + 0.000215957 Thiamine diphosphate + 0.245675 L-Threonine + 0.0550478 L-Tryptophan + 0.133541 L-Tyrosine + 0.0968419 Undecaprenyl-diphospho-N-acetylmuramoyl-(N-acetylglucosamine)-L-ala-D-glu-meso-2,6-diaminopimeloyl-D-ala-D-ala + 0.139553 UTP + 0.409798 L-Valine + 0.000330231 Zinc → 52.2462 ADP + 52.2462 H+ + 52.242 Phosphate + 0.749462 Diphosphate | cytosol | - | - | -
ECOAH5_2: 3 hydroxyacyl CoA dehydratase  3 hydroxydodecanoyl CoA | (S)-3-Hydroxydodecanoyl-CoA ⇌ H2O + Trans Dodec 2 enoyl CoA | cytosol | - | WP_070395778.1 | -
FLDO: NAD(P)H-flavin oxidoreductase | Reduced FMN + NADP+ → FMN + H+ + NADPH | cytosol | 1.5.1.39 | WP_070393371.1 | -
FLDR: Flavodoxin reductase (NADPH) | H+ + NADPH + Flavodoxin (oxidized) - obsolete → NADP+ + Flavodoxin (reduced) - obsolete | cytosol | 1.19.1.1, 1.19.1. | WP_070394251.1 and WP_070396644.1 | -
FTR: Ferredoxin thioredoxin reductase | 2 H+ + Oxidized thioredoxin + 2 Reduced ferredoxin → Reduced thioredoxin + 2 Oxidized ferredoxin | cytosol | 1.8.7.2 | WP_070395220.1 | -
GRXR: Glutaredoxin reductase | Glutaredoxin (oxidized) + 2 Reduced glutathione → Glutaredoxin (reduced) + Oxidized glutathione | cytosol | 1.8.4.2 | WP_070391640.1 or WP_070394134.1 | -
HOPNTAL3 | 4-Hydroxy-2-oxopentanoate → Acetaldehyde + Pyruvate | cytosol | 4.1.3.39 | - | -
ALAD_syn: L-alanine dehydrogenase | H+ + NADH + Ammonium + Pyruvate → L-Alanine + H2O + NAD+ | cytosol | 1.4.1.1 | WP_070392643.1 | -
KARA1i: Acetohydroxy acid isomeroreductase | (S)-2-Acetolactate + H+ + NADPH → (R)-2,3-Dihydroxy-3-methylbutanoate + NADP+ | cytosol | 1.1.1.86 | WP_070396553.1 | -
KAT4: 3-ketoacyl-CoA thiolase | 3-Oxodecanoyl-CoA + CoA → Acetyl-CoA + Octanoyl-CoA (n-C8:0CoA) | cytosol | 2.3.1.9 | - | -
HMGCOASi: Hydroxymethylglutaryl CoA synthase (ir) | Acetoacetyl-CoA + Acetyl-CoA + H2O → CoA + H+ + Hydroxymethylglutaryl CoA | cytosol | 2.3.3.10 | WP_070395352.1 | -
NCTPPRT: Nicotinate phosphoribosyltransferase | Nicotinate D-ribonucleotide + Diphosphate ⇌ H+ + Nicotinate + 5-Phospho-alpha-D-ribose 1-diphosphate | cytosol | - | WP_070396276.1 | -
PPGKr | D-Glucose 6-phosphate + H2O → D-Glucose + Phosphate | cytosol | 3.1.3.9 | WP_070391246.1 | -